# Cellular respiration > oxidative phosphorylation > NADH dehydrogenase complex > non-core modules > alpha subcomplex > component NDUFA9

Organism: Gossypium hirsutum
Source: MapMan bin assignment (PLAZA 5.0)

Genes assigned to this bin (5):
Gohir.A01G059200, Gohir.A11G133900, Gohir.A12G044900, Gohir.A13G077301, Gohir.D11G140000

Identifier: 2.4.1.4.1.8
Parent bin: Cellular respiration > oxidative phosphorylation > NADH dehydrogenase complex > non-core modules > alpha subcomplex
